Organism: Candidatus Pelagibacter giovannonii. Proteins placed by automatic annotation (unreviewed entries).

Member: lipid IVA 3-deoxy-D-manno-octulosonic acid transferase (EC 2.4.99.12). Genes: E5R92_05565 (A0A6H1Q346)
  lipid IVA (E. coli) + CMP-3-deoxy-beta-D-manno-octulosonate = alpha-Kdo-(2->6)-lipid IVA (E. coli) + CMP + H(+) [RHEA:28066]

Pathway: LPS core biosynthesis (bacterial outer membrane biogenesis) in Candidatus Pelagibacter giovannonii.
